L-phenylalanine degradation in Novosphingobium hassiacum

Class: Amino-acid degradation. Proteins placed by automatic annotation (unreviewed entries).

Sub-pathway: acetoacetate and fumarate from L-phenylalanine
Step 1 of 6: phenylalanine 4-monooxygenase (EC 1.14.16.1). Genes: GGQ88_003748 (A0A7W6A1Q9)
  (6R)-L-erythro-5,6,7,8-tetrahydrobiopterin + L-phenylalanine + O2 = (4aS,6R)-4a-hydroxy-L-erythro-5,6,7,8-tetrahydrobiopterin + L-tyrosine [RHEA:20273]
